# Nitrogen metabolism - Proteiniclasticum sp. QWL-01
KEGG pathway proq00910
Organism: Proteiniclasticum sp. QWL-01 (Prokaryotes > Bacteria > Clostridia > Proteiniclasticum)
Projected from a reference pathway through KEGG orthologs, so not all of it need apply to this organism.
Only part of this genome's gene assignments is listed here.
Class: Metabolism > Energy metabolism

Reactions:
  Carbamoyl phosphate => Carbamate. ATP + Carbamate <=> ADP + Carbamoyl phosphate (R01395, EC 2.7.2.2). Catalysed by carbamate kinase: arcC (P6M73_16085).
  L-Glutamate <=> Ammonia. L-Glutamate + NADP+ + H2O <=> 2-Oxoglutarate + Ammonia + NADPH + H+ (R00248, EC 1.4.1.13, 1.4.1.4). Catalysed by glutamate dehydrogenase (NADP+): gdhA (P6M73_08935); glutamate synthase (NADPH) small chain: gltA (P6M73_13635).
  L-Glutamine => L-Glutamate. 2 L-Glutamate + NADP+ <=> L-Glutamine + 2-Oxoglutarate + NADPH + H+ (R00114, EC 1.4.1.13). Catalysed by glutamate synthase (NADPH) small chain: gltA.
  Hydroxylamine => Ammonia. Ammonia + NAD+ + H2O <=> Hydroxylamine + NADH + H+ (R00143, EC 1.7.99.1). Catalysed by hydroxylamine reductase: hcp (P6M73_06530).
